Organism: Nostoc minutum NIES-26. Proteins placed by automatic annotation (unreviewed entries).

Other members. Genes: lspA (A6770_03730, A0A367QKQ7)

Pathway: lipoprotein biosynthesis (signal peptide cleavage) (protein modification) in Nostoc minutum NIES-26.
